Pathway: Caprolactam degradation - Streptomyces angustmyceticus
KEGG pathway sanu00930
Organism: Streptomyces angustmyceticus (Prokaryotes > Bacteria > Actinomycetota > Streptomyces)
Genes are placed on KEGG's reference pathway by orthology. The organism may not use every step.
Class: Metabolism > Xenobiotics biodegradation and metabolism

[Reactions]
* Adipate semialdehyde => Adipate. Adipate semialdehyde + NADP+ + H2O <=> Adipate + NADPH + H+ (R05099, EC 1.2.1.4). Catalysed by NADP-dependent aldehyde dehydrogenase: K7396_27430.
* 5-Carboxy-2-pentenoyl-CoA => (3S)-3-Hydroxyadipyl-CoA. 5-Carboxy-2-pentenoyl-CoA + H2O <=> (3S)-3-Hydroxyadipyl-CoA (R06942, EC 4.2.1.17). Catalysed by enoyl-CoA hydratase: K7396_11135; 3-hydroxyacyl-CoA dehydrogenase / enoyl-CoA hydratase / 3-hydroxybutyryl-CoA epimerase: K7396_06395, K7396_32840.
* (3S)-3-Hydroxyadipyl-CoA => 3-Oxoadipyl-CoA. (3S)-3-Hydroxyadipyl-CoA + NAD+ <=> 3-Oxoadipyl-CoA + NADH + H+ (R06941, EC 1.1.1.35). Catalysed by 3-hydroxyacyl-CoA dehydrogenase / enoyl-CoA hydratase / 3-hydroxybutyryl-CoA epimerase: K7396_06395, K7396_32840.
